EMBL GEMs Sphaerotilus natans subsp natans DSM 6575: Reactions with no subsystem
Organism: Sphaerotilus natans subsp natans DSM 6575
17 reactions and 17 genes.

1. Alcohol dehydrogenase (propanol), EC 1.1.1.202
   Nicotinamide adenine dinucleotide + 1-Propanol ⇌ H+ + Nicotinamide adenine dinucleotide - reduced + Propanal  (cytosol)
   Genes: WP_037484328.1

2. Arsenate reductase (thioredoxin), EC 1.20.4.4
   Arsenate + Reduced thioredoxin → Arsenite + H2O + Oxidized thioredoxin  (cytosol)

3. CYSS2, EC 2.5.1.47
   O-Acetyl-L-serine + Thiosulfate → Acetate + S-Sulfo-L-cysteine  (cytosol)
   Genes: WP_037479341.1

4. SCYSSL
   2 Reduced glutathione + S-Sulfo-L-cysteine ⇌ L-Cysteine + Oxidized glutathione + H+ + Sulfite  (cytosol)

5. Biomass reaction
   0.000215957 10-Formyltetrahydrofolate + 0.497466 L-Alanine + 0.000215957 S-Adenosyl-L-methionine + 0.286451 L-Arginine + 0.233442 L-Asparagine + 0.233442 L-Aspartate + 52.4155 ATP + 0.00504062 Calcium + 0.00504062 Chloride + 0.000557809 Coenzyme A + 9.68419e-05 Co2+ + 0.129292 CTP + 0.000686609 Cu2+ + 0.0886878 L-Cysteine + 0.0253397 DATP + 0.0261638 DCTP + 0.0261638 DGTP + 0.0253397 DTTP + 0.000215957 Flavin adenine dinucleotide oxidized + 0.00650293 Fe2+ + 0.00756142 Fe3+ + 0.254849 L-Glutamine + 0.254849 L-Glutamate + 0.59329 Glycine + 0.208303 GTP + 47.0666 H2O + 0.0917461 L-Histidine + 0.281354 L-Isoleucine + 0.189029 Potassium + 0.436303 L-Leucine + 0.332324 L-Lysine + 0.148832 L-Methionine + 0.00840103 Magnesium + 0.000215957 5,10-Methylenetetrahydrofolate + 0.000669178 Mn2+ + 9.68419e-05 Menaquinol 8 + 0.00177318 Nicotinamide adenine dinucleotide + 0.000432883 Nicotinamide adenine dinucleotide phosphate + 0.179414 L-Phenylalanine + 0.214074 L-Proline + 0.000215957 Pyridoxal 5'-phosphate + 0.000215957 Riboflavin + 0.208977 L-Serine + 0.004201 Sulfate + 0.000215957 5,6,7,8-Tetrahydrofolate + 0.000215957 Thiamine diphosphate + 0.245675 L-Threonine + 0.0550478 L-Tryptophan + 0.133541 L-Tyrosine + 0.0968419 Undecaprenyl-diphospho-N-acetylmuramoyl-(N-acetylglucosamine)-L-ala-D-glu-meso-2,6-diaminopimeloyl-D-ala-D-ala + 0.139553 UTP + 0.409798 L-Valine + 0.000330231 Zinc → 52.2462 ADP + 52.2462 H+ + 52.242 Phosphate + 0.749462 Diphosphate  (cytosol)

6. 3 hydroxyacyl CoA dehydratase  3 hydroxydodecanoyl CoA
   (S)-3-Hydroxydodecanoyl-CoA ⇌ H2O + Trans Dodec 2 enoyl CoA  (cytosol)
   Genes: WP_037480536.1 or WP_081837990.1

7. Flavodoxin reductase (NADPH), EC 1.19.1.1, 1.19.1.
   H+ + Nicotinamide adenine dinucleotide phosphate - reduced + Flavodoxin (oxidized) - obsolete → Nicotinamide adenine dinucleotide phosphate + Flavodoxin (reduced) - obsolete  (cytosol)
   Genes: (WP_037479177.1 and WP_051631522.1) or (WP_051631522.1 and WP_051631589.1)

8. Glutaredoxin reductase, EC 1.8.4.2
   Glutaredoxin (oxidized) + 2 Reduced glutathione → Glutaredoxin (reduced) + Oxidized glutathione  (cytosol)
   Genes: WP_037484095.1 or WP_037485028.1

9. Glutathione peroxidase
   Oxidized glutathione + 2 H2O ⇌ 2 Reduced glutathione + Hydrogen peroxide  (extracellular space)
   Genes: WP_037477271.1

10. 3 hydroxyacyl CoA dehydrogenase  acetoacetyl CoA
   Acetoacetyl-CoA + H+ + Nicotinamide adenine dinucleotide - reduced ⇌ Nicotinamide adenine dinucleotide + S 3 Hydroxybutyryl CoA  (cytosol)
   Genes: WP_037477509.1 or WP_037483604.1

11. 3 hydroxyacyl CoA dehydratase  3 hydroxybutanoyl CoA
   S 3 Hydroxybutyryl CoA ⇌ Crotonoyl-CoA + H2O  (cytosol)
   Genes: WP_037480536.1 or WP_081837990.1

12. 3-ketoacyl-CoA thiolase, EC 2.3.1.9
   3-Oxohexanoyl-CoA + Coenzyme A → Acetyl-CoA + Butanoyl-CoA  (cytosol)
   Genes: WP_037482020.1

13. Hydroxymethylglutaryl CoA synthase (ir), EC 2.3.3.10
   Acetoacetyl-CoA + Acetyl-CoA + H2O → Coenzyme A + H+ + Hydroxymethylglutaryl CoA  (cytosol)

14. OP4ENH3, EC 4.2.1.80
   H2O + 2-Oxopent-4-enoate → 4-Hydroxy-2-oxopentanoate  (cytosol)
   Genes: WP_037481880.1

15. HOPNTAL3, EC 4.1.3.39
   4-Hydroxy-2-oxopentanoate → Acetaldehyde + Pyruvate  (cytosol)
   Genes: WP_037481887.1

16. Acetaldehyde:ferredoxin oxidoreductase
   Acetaldehyde + H2O + Ferredoxin (oxidized form 4:2) → Acetate + 3 H+ + Ferredoxin (reduced form 4:2)  (cytosol)
   Genes: WP_037479506.1

17. Phosphoglycerate mutase, EC 5.4.2.12
   3-Phospho-D-glycerate ⇌ D-Glycerate 2-phosphate  (cytosol)
   Genes: WP_037477409.1